L-tryptophan biosynthesis in Clostridium butyricum E4 str. BoNT E BL5262

Class: Amino-acid biosynthesis. Proteins placed by automatic annotation (unreviewed entries).

Sub-pathway: L-tryptophan from chorismate
Step 2 of 5: anthranilate phosphoribosyltransferase (EC 2.4.2.18). Genes: trpD (CLP_1981, C4IG29)
  N-(5-phospho-beta-D-ribosyl)anthranilate + diphosphate = 5-phospho-alpha-D-ribose 1-diphosphate + anthranilate [RHEA:11768]
Step 3 of 5: phosphoribosylanthranilate isomerase (EC 5.3.1.24). Genes: CLP_1983 (C4IG31)
  N-(5-phospho-beta-D-ribosyl)anthranilate = 1-(2-carboxyphenylamino)-1-deoxy-D-ribulose 5-phosphate [RHEA:21540]
Step 4 of 5: indole-3-glycerol-phosphate synthase (EC 4.1.1.48). Genes: trpC (CLP_1982, C4IG30)
  1-(2-carboxyphenylamino)-1-deoxy-D-ribulose 5-phosphate + H(+) = (1S,2R)-1-C-(indol-3-yl)glycerol 3-phosphate + CO2 + H2O [RHEA:23476]
Step 5 of 5: tryptophan synthase (EC 4.2.1.20). Genes: trpB (CLP_0853, C4ICH6), trpA (CLP_0854, C4ICH7), trpB (CLP_1984, C4IG32)
  (1S,2R)-1-C-(indol-3-yl)glycerol 3-phosphate + L-serine = D-glyceraldehyde 3-phosphate + L-tryptophan + H2O [RHEA:10532]
